1-deoxy-D-xylulose 5-phosphate biosynthesis in Veillonella seminalis ACS-216-V-Col6b

Class: Metabolic intermediate biosynthesis. Proteins placed by automatic annotation (unreviewed entries).

Other members. Genes: HMPREF9282_00346 (K9D1W7)
